Glutamate metabolism in Lachnospiraceae nov ERR1203964
Subsystem of AGORA2 Lachnospiraceae nov ERR1203964, a genome-scale metabolic model of Lachnospiraceae nov ERR1203964, version 2.01. It holds 5 reactions and 11 genes.
Reactions are grouped by the subsystem they have in other AGORA2 strains.

1. glutamate racemase, EC 5.1.1.3
   D-Glutamate <=> L-glutamate  (cytoplasm)
   Genes: ERR1203964.contigs.RAST.CDS.2098

2. Glutamine Synthetase, EC 6.3.1.2
   ATP + L-glutamate + Ammonium => ADP + L-glutamine + H+ + phosphate  (cytoplasm)
   Genes: ERR1203964.contigs.RAST.CDS.1642 or ERR1203964.contigs.RAST.CDS.1643 or ERR1203964.contigs.RAST.CDS.1091

3. glutaminase, EC 1.4.1.13, 1.4.7.1, 3.5.1.2, 3.5.1.38, 4.3.3.6, 6.3.4.2, 6.3.5.2, 6.3.5.4, 6.3.5.5
   L-glutamine + H2O => L-glutamate + Ammonium  (cytoplasm)
   Genes: ERR1203964.contigs.RAST.CDS.3312

4. glutamate dehydrogenase (NADP), EC 1.4.1.4
   L-glutamate + H2O + NADP+ <=> 2-Oxoglutarate + H+ + NADPH + Ammonium  (cytoplasm)
   Genes: ERR1203964.contigs.RAST.CDS.3084

5. L-Glutamate:NADP+ oxidoreductase (transaminating), EC 1.4.1.13
   2 L-glutamate + NADP+ <=> 2-Oxoglutarate + L-glutamine + H+ + NADPH  (cytoplasm)
   Genes: (ERR1203964.contigs.RAST.CDS.3210 or ERR1203964.contigs.RAST.CDS.3230) and (ERR1203964.contigs.RAST.CDS.799 or ERR1203964.contigs.RAST.CDS.987 or ERR1203964.contigs.RAST.CDS.3209)